EMBL GEMs Zavarzinella formosa DSM 19928: Cofactor and Prosthetic Group Biosynthesis
Organism: Zavarzinella formosa DSM 19928
125 reactions and 109 genes.
The model file names no subsystems; reactions are grouped by the subsystem or pathway that their identifiers have in BiGG, VMH, KEGG or MetaCyc, so a group may be only a fragment of its pathway.

1. 4-amino-4-deoxychorismate synthase, EC 2.6.1.85
   Chorismate + L-Glutamine -> 4-amino-4-deoxychorismate + L-Glutamate  (cytosol)
   Genes: WP_020471679.1 and WP_020474806.1

2. 4-aminobenzoate synthase, EC 4.1.3.38
   4-amino-4-deoxychorismate -> 4-Aminobenzoate + H+ + Pyruvate  (cytosol)
   Genes: WP_020472261.1

3. Dihydropteroate synthase, EC 2.5.1.15
   4-Aminobenzoate + 6-hydroxymethyl-dihydropterin pyrophosphate -> Dihydropteroate + Diphosphate  (cytosol)
   Genes: WP_020473995.1

4. Dihydrofolate synthase, EC 6.3.2.17
   ATP + Dihydropteroate + L-Glutamate -> ADP + 7,8-Dihydrofolate + H+ + Phosphate  (cytosol)
   Genes: WP_020471649.1 or WP_020473995.1

5. Dihydrofolate reductase, EC 1.5.1.3
   7,8-Dihydrofolate + H+ + NADPH <-> NADP+ + 5,6,7,8-Tetrahydrofolate  (cytosol)
   Genes: WP_020471091.1

6. 1-deoxy-D-xylulose 5-phosphate synthase, EC 2.2.1.7
   Glyceraldehyde 3-phosphate + H+ + Pyruvate -> CO2 + 1-deoxy-D-xylulose 5-phosphate  (cytosol)
   Genes: WP_020468373.1

7. 1-deoxy-D-xylulose reductoisomerase, EC 1.1.1.267
   1-deoxy-D-xylulose 5-phosphate + H+ + NADPH -> 2-C-methyl-D-erythritol 4-phosphate + NADP+  (cytosol)
   Genes: WP_040890111.1

8. 2-C-methyl-D-erythritol 4-phosphate cytidylyltransferase, EC 2.7.7.60
   2-C-methyl-D-erythritol 4-phosphate + CTP + H+ -> 4-(cytidine 5'-diphospho)-2-C-methyl-D-erythritol + Diphosphate  (cytosol)
   Genes: WP_020469961.1

9. 4-(cytidine 5'-diphospho)-2-C-methyl-D-erythritol kinase, EC 2.7.1.148
   4-(cytidine 5'-diphospho)-2-C-methyl-D-erythritol + ATP -> 2-phospho-4-(cytidine 5'-diphospho)-2-C-methyl-D-erythritol + ADP + H+  (cytosol)
   Genes: WP_084759826.1

10. 2-C-methyl-D-erythritol 2,4-cyclodiphosphate synthase, EC 4.6.1.12
   2-phospho-4-(cytidine 5'-diphospho)-2-C-methyl-D-erythritol -> 2-C-methyl-D-erythritol 2,4-cyclodiphosphate + CMP  (cytosol)
   Genes: WP_020474057.1

11. 2C-methyl-D-erythritol 2,4 cyclodiphosphate dehydratase
   2-C-methyl-D-erythritol 2,4-cyclodiphosphate + NADH -> 1-hydroxy-2-methyl-2-(E)-butenyl 4-diphosphate + H2O + NAD+  (cytosol)
   Genes: WP_020473846.1 or WP_020475437.1

12. 1-hydroxy-2-methyl-2-(E)-butenyl 4-diphosphate reductase (dmpp), EC 1.17.1.2
   H+ + 1-hydroxy-2-methyl-2-(E)-butenyl 4-diphosphate + NADH -> Dimethylallyl diphosphate + H2O + NAD+  (cytosol)
   Genes: WP_020470720.1 or WP_020471959.1

13. Dimethylallyltranstransferase, EC 2.5.1.1
   Dimethylallyl diphosphate + Isopentenyl diphosphate -> Geranyl diphosphate + Diphosphate  (cytosol)
   Genes: WP_020468372.1

14. Geranyltranstransferase, EC 2.5.1.10
   Geranyl diphosphate + Isopentenyl diphosphate -> Farnesyl diphosphate + Diphosphate  (cytosol)
   Genes: WP_020468372.1 or WP_020472263.1

15. Octaprenyl pyrophosphate synthase, EC 2.5.1.90
   Farnesyl diphosphate + 5 Isopentenyl diphosphate -> All-trans-Octaprenyl diphosphate + 5 Diphosphate  (cytosol)
   Genes: WP_020468245.1

16. 1,4-dihydroxy-2-naphthoate octaprenyltransferase, EC 2.5.1.74
   1,4-Dihydroxy-2-naphthoate + H+ + All-trans-Octaprenyl diphosphate -> 2-Demethylmenaquinol 8 + CO2 + Diphosphate  (cytosol)
   Genes: WP_020475355.1 and WP_029630739.1

17. S-adenosylmethione:2-demthylmenaquinole methyltransferase (menaquinone 8), EC 2.1.1.163
   2-Demethylmenaquinol 8 + S-Adenosyl-L-methionine -> S-Adenosyl-L-homocysteine + H+ + Menaquinol 8  (cytosol)
   Genes: WP_020475295.1 or WP_029631245.1

18. Undecaprenyl diphosphate synthase, EC 2.5.1, 2.5.1.31, 2.5.1.
   Farnesyl diphosphate + 8 Isopentenyl diphosphate -> 8 Diphosphate + Undecaprenyl diphosphate  (cytosol)
   Genes: WP_020472091.1

19. 1-hydroxy-2-methyl-2-(E)-butenyl 4-diphosphate reductase (ipdp), EC 1.17.1.2
   H+ + 1-hydroxy-2-methyl-2-(E)-butenyl 4-diphosphate + NADH -> H2O + Isopentenyl diphosphate + NAD+  (cytosol)
   Genes: WP_020470720.1 or WP_020471959.1

20. Pyridoxine 5'-phosphate synthase
   1-deoxy-D-xylulose 5-phosphate + NAD+ + O-Phospho-4-hydroxy-L-threonine -> CO2 + H+ + 2 H2O + NADH + Pyridoxine 5'-phosphate + Phosphate  (cytosol)
   Genes: WP_020473859.1 and WP_029631419.1

21. Pyridoxine 5'-phosphate oxidase, EC 1.4.3.5
   O2 + Pyridoxine 5'-phosphate -> Hydrogen peroxide + Pyridoxal 5'-phosphate  (cytosol)
   Genes: WP_020471669.1 or WP_084760249.1

22. D-alanine transaminase
   D-Alanine + Pyridoxal 5'-phosphate -> Pyridoxamine 5'-phosphate + Pyruvate  (cytosol)
   Genes: WP_020468278.1

23. Hypothetical enyme, EC 3.1.3.74
   H2O + Pyridoxamine 5'-phosphate -> Phosphate + Pyridoxamine  (cytosol)
   Genes: WP_084760592.1

24. Pyridoxamine 5'-phosphate oxidase, EC 1.4.3.5
   H2O + O2 + Pyridoxamine 5'-phosphate -> Hydrogen peroxide + Ammonium + Pyridoxal 5'-phosphate  (cytosol)
   Genes: WP_020471669.1 or WP_084760249.1

25. Alanine transaminase
   L-Alanine + Pyridoxal 5'-phosphate -> Pyridoxamine 5'-phosphate + Pyruvate  (cytosol)
   Genes: WP_020468278.1

26. Pyridoxal 5-phosphate phosphatase, EC 3.1.3.74
   H2O + Pyridoxal 5'-phosphate -> Phosphate + Pyridoxal  (cytosol)
   Genes: WP_084760592.1

27. Pyridoxal kinase, EC 2.7.1.35
   ATP + Pyridoxal -> ADP + H+ + Pyridoxal 5'-phosphate  (cytosol)

28. Pyridoxine 5-phosphate phosphatase, EC 3.1.3.74
   H2O + Pyridoxine 5'-phosphate -> Phosphate + Pyridoxine  (cytosol)
   Genes: WP_084760592.1

29. Thiazole phosphate synthesis
   ATP + L-Cysteine + 1-deoxy-D-xylulose 5-phosphate + L-Tyrosine -> 4-Methyl-5-(2-phosphoethyl)-thiazole + L-Alanine + AMP + CO2 + H+ + H2O + Diphosphate + 4-Hydroxy-benzyl alcohol  (cytosol)
   Genes: WP_020475603.1

30. Thiamine-phosphate diphosphorylase, EC 2.5.1.3
   2-Methyl-4-amino-5-hydroxymethylpyrimidine diphosphate + 4-Methyl-5-(2-phosphoethyl)-thiazole + H+ -> Diphosphate + Thiamin monophosphate  (cytosol)
   Genes: WP_020469214.1

31. Thiamine-phosphate kinase, EC 2.7.4.16
   ATP + Thiamin monophosphate -> ADP + Thiamine diphosphate  (cytosol)
   Genes: WP_020469237.1

32. Thiazole phosphate synthesis
   ATP + Dehydroglycine + 1-deoxy-D-xylulose 5-phosphate + H+ + IscS with bound sulfur + NADPH -> 4-Methyl-5-(2-phosphoethyl)-thiazole + AMP + CO2 + 2 H2O + IscS sulfur acceptor protein + NADP+ + Diphosphate  (cytosol)

33. ISC Cysteine desulfuration
   L-Cysteine + IscS sulfur acceptor protein -> L-Alanine + IscS with bound sulfur  (cytosol)
   Genes: WP_020470113.1 or WP_020471643.1

34. ISC [2Fe-2S] regeneration
   [2Fe-1S] desulfurated iron-sulfur cluster + IscS with bound sulfur + IscU scaffold protein -> 4 H+ + IscS sulfur acceptor protein + IscU with bound [2Fe-2S] cluster  (cytosol)
   Genes: WP_020471642.1 and WP_020471643.1

35. ISC [2Fe-2S] Synthesis II
   FADH2 + 2 Fe2+ + 2 IscS with bound sulfur + IscU with bound [2Fe-2S] cluster -> FAD + 6 H+ + 2 IscS sulfur acceptor protein + IscU with two bound [2Fe-2S] clusters  (cytosol)

36. ISC [4Fe-4S] Reduction
   FADH2 + 2 H+ + IscU with two bound [2Fe-2S] clusters -> FAD + IscU with bound [4Fe-4S] cluster  (cytosol)
   Genes: WP_020471642.1

37. ISC [4Fe-4S] Transfer
   4 H+ + IscU with bound [4Fe-4S] cluster -> [4Fe-4S] iron-sulfur cluster + IscU scaffold protein  (cytosol)
   Genes: WP_020471641.1 and WP_020471642.1

38. Lipoate synthase
   [4Fe-4S] iron-sulfur cluster + 2 S-Adenosyl-L-methionine + H+ + NAD+ + Octanoate (protein bound) -> [2Fe-2S] iron-sulfur cluster + 2 5'-Deoxyadenosine + 2 Fe2+ + Lipoate (protein bound) + 2 L-Methionine + NADH  (cytosol)
   Genes: WP_020469207.1

39. Biotin synthase
   [2Fe-2S] iron-sulfur cluster + S-Adenosyl-L-methionine + Dethiobiotin -> [2Fe-1S] desulfurated iron-sulfur cluster + Biotin + 5'-Deoxyadenosine + H+ + L-Methionine  (cytosol)
   Genes: WP_020474014.1

40. Biotin synthase, EC 2.8.1.6
   Dethiobiotin + 2 Sulfur <-> Biotin + Hydrogen sulfide  (cytosol)

41. 5'-deoxyadenosine nuclosidase
   5'-Deoxyadenosine + H2O -> 5'-deoxyribose + Adenine  (cytosol)

42. Ferrochelatase, EC 4.99.1.1
   Fe2+ + Protoporphyrin -> 2 H+ + Protoheme  (cytosol)
   Genes: WP_072022301.1

43. Sirohydrochlorin ferrochelatase, EC 4.99.1.4
   Fe2+ + Sirohydrochlorin -> 3 H+ + Siroheme  (cytosol)
   Genes: WP_072022260.1 or WP_084760293.1

44. ISC [2Fe-2S] Transfer
   4 H+ + IscU with bound [2Fe-2S] cluster -> [2Fe-2S] iron-sulfur cluster + IscU scaffold protein  (cytosol)
   Genes: WP_020471641.1 and WP_020471642.1

45. MoaD sulfuration (nadh, assumed)
   IscS with bound sulfur + MoaD Protein with bound AMP + NADH -> AMP + IscS sulfur acceptor protein + MoaD Protein with thiocarboxylate + NAD+  (cytosol)

46. Molybdopterin synthase
   Cyclic pyranopterin monophosphate + Cu2+ + 2 MoaD Protein with thiocarboxylate -> 5 H+ + 2 MoaD Protein with carboxylate + Molybdopterin  (cytosol)

47. Molybdopterin synthase sulfurylase
   ATP + H+ + MoaD Protein with carboxylate -> MoaD Protein with bound AMP + Diphosphate  (cytosol)
   Genes: WP_020471378.1 or WP_029629629.1

48. Molybdopterin adenylyltransferase, EC 2.7.7.75
   ATP + H+ + Molybdopterin -> Adenylated molybdopterin + Diphosphate  (cytosol)
   Genes: WP_020471180.1

49. Bis-molybdenum cofactor synthase
   Molybdenum cofactor + Adenylated molybdopterin -> AMP + Bis-molybdenum cofactor + Cu2+  (cytosol)
   Genes: WP_020472141.1 or WP_052640047.1

50. Bis-molybdopterin guanine dinucleotide synthase (single GDP)
   Bis-molybdenum cofactor + GTP + H+ -> Bis-molybdopterin mono-guanine dinucleotide + Diphosphate  (cytosol)
   Genes: WP_084760023.1

51. Bis-molybdopterin guanine dinucleotide synthase
   Bis-molybdopterin mono-guanine dinucleotide + GTP + H+ -> Bis-molybdopterin guanine dinucleotide + Diphosphate  (cytosol)
   Genes: WP_084760023.1

52. Molybdenum cofactor synthase
   2 H+ + Molybdate + Adenylated molybdopterin -> AMP + Cu2+ + H2O + Molybdenum cofactor  (cytosol)
   Genes: WP_020472141.1 or WP_052640047.1

53. Glutamyl-tRNA synthetase, EC 6.1.1.24
   ATP + L-Glutamate + TRNA (Glu) -> AMP + L-Glutamyl-tRNA(Glu) + Diphosphate  (cytosol)
   Genes: WP_020468183.1 or WP_020471984.1

54. Glutamyl-tRNA reductase, EC 1.2.1.70
   L-Glutamyl-tRNA(Glu) + H+ + NADPH -> L-Glutamate 1-semialdehyde + NADP+ + TRNA (Glu)  (cytosol)
   Genes: WP_020470339.1

55. Glutamate-1-semialdehyde aminotransferase, EC 5.4.3.8
   L-Glutamate 1-semialdehyde <-> 5-Amino-4-oxopentanoate  (cytosol)
   Genes: WP_020468771.1 or WP_020471739.1

56. Porphobilinogen synthase, EC 4.2.1.24
   2 5-Amino-4-oxopentanoate -> H+ + 2 H2O + Porphobilinogen  (cytosol)
   Genes: WP_020472028.1

57. Hydroxymethylbilane synthase, EC 4.3.1.8
   H2O + 4 Porphobilinogen -> Hydroxymethylbilane + 4 Ammonium  (cytosol)
   Genes: WP_020468300.1

58. Uroporphyrinogen-III synthase, EC 4.2.1.75
   Hydroxymethylbilane -> H2O + Uroporphyrinogen III  (cytosol)
   Genes: WP_020470312.1

59. Uroporphyrinogen methyltransferase, EC 2.1.1.107
   2 S-Adenosyl-L-methionine + Uroporphyrinogen III -> 2 S-Adenosyl-L-homocysteine + Dihydrosirohydrochlorin + H+  (cytosol)
   Genes: WP_020470312.1 or WP_072022260.1 or WP_084760293.1

60. Sirohydrochlorin dehydrogenase (NAD), EC 1.3.1.76
   Dihydrosirohydrochlorin + NAD+ -> H+ + NADH + Sirohydrochlorin  (cytosol)
   Genes: WP_072022260.1 or WP_084760293.1

61. Uroporphyrinogen decarboxylase (uroporphyrinogen III), EC 4.1.1.37
   4 H+ + Uroporphyrinogen III -> 4 CO2 + Coproporphyrinogen III  (cytosol)
   Genes: WP_020468429.1

62. Coproporphyrinogen oxidase (O2 required), EC 1.3.3.3
   Coproporphyrinogen III + 2 H+ + O2 -> 2 CO2 + 2 H2O + Protoporphyrinogen IX  (cytosol)
   Genes: WP_020474376.1 or WP_020475977.1

63. Protoporphyrinogen oxidase (aerobic), EC 1.3.3.4
   1.5 O2 + Protoporphyrinogen IX -> 3 H2O + Protoporphyrin  (cytosol)
   Genes: WP_020472718.1

64. Oxygen Independent coproporphyrinogen-III oxidase, EC 1.3.99.22
   2 S-Adenosyl-L-methionine + Coproporphyrinogen III -> 2 CO2 + 2 5'-Deoxyadenosine + 2 L-Methionine + Protoporphyrinogen IX  (cytosol)
   Genes: WP_020473543.1

65. O-Phospho-4-hydroxy-L-threonine:2-oxoglutarate aminotransferase, EC 2.6.1.52
   L-Glutamate + 2-Oxo-3-hydroxy-4-phosphobutanoate <-> 2-Oxoglutarate + O-Phospho-4-hydroxy-L-threonine  (cytosol)

66. S-adenosylmethione:2-demethylmenaquinone methyltransferase
   2-Demethylmenaquinone 8 + S-Adenosyl-L-methionine -> S-Adenosyl-L-homocysteine + H+ + Menaquinone 8  (cytosol)
   Genes: WP_020475295.1

67. 4-amino-2-methyl-5-phosphomethylpyrimidine synthetase
   5-amino-1-(5-phospho-D-ribosyl)imidazole + H2O -> 4-Amino-2-methyl-5-phosphomethylpyrimidine + 2 Formate + 4 H+  (cytosol)
   Genes: WP_020470270.1

68. Phosphomethylpyrimidine kinase, EC 2.7.4.7
   4-Amino-2-methyl-5-phosphomethylpyrimidine + ATP -> 2-Methyl-4-amino-5-hydroxymethylpyrimidine diphosphate + ADP  (cytosol)

69. 4-amino-2-methyl-5-phosphomethylpyrimidine synthetase
   5-amino-1-(5-phospho-D-ribosyl)imidazole + H2O + NAD+ -> 4-Amino-2-methyl-5-phosphomethylpyrimidine + 2 Formate + 3 H+ + NADH  (cytosol)
   Genes: WP_020470270.1

70. Aspartate 1-decarboxylase, EC 4.1.1.15
   L-Aspartate + H+ -> Beta-Alanine + CO2  (cytosol)
   Genes: WP_020469941.1 or WP_084760068.1

71. Pantothenate synthase, EC 6.3.2.1
   Beta-Alanine + ATP + (R)-Pantoate -> AMP + H+ + (R)-Pantothenate + Diphosphate  (cytosol)
   Genes: WP_020475315.1

72. Pantothenate kinase, EC 2.7.1.33
   ATP + (R)-Pantothenate -> D-4'-Phosphopantothenate + ADP + H+  (cytosol)
   Genes: WP_084760155.1

73. Phosphopantothenate-cysteine ligase, EC 6.3.2.5
   D-4'-Phosphopantothenate + CTP + L-Cysteine -> N-((R)-4-Phosphopantothenoyl)-L-cysteine + CMP + H+ + Diphosphate  (cytosol)
   Genes: WP_020471673.1

74. Phosphopantothenoylcysteine decarboxylase, EC 4.1.1.36
   N-((R)-4-Phosphopantothenoyl)-L-cysteine + H+ -> CO2 + Pantetheine 4'-phosphate  (cytosol)
   Genes: WP_020469189.1 or WP_020471673.1

75. Pantetheine-phosphate adenylyltransferase, EC 2.7.7.3
   ATP + H+ + Pantetheine 4'-phosphate -> Dephospho-CoA + Diphosphate  (cytosol)
   Genes: WP_020473766.1

76. Dephospho-CoA kinase, EC 2.7.1.24
   ATP + Dephospho-CoA -> ADP + CoA + H+  (cytosol)
   Genes: WP_029631869.1

77. L-aspartate oxidase, EC 1.4.3.16
   L-Aspartate + O2 -> H+ + Hydrogen peroxide + Iminoaspartate  (cytosol)

78. Quinolinate synthase, EC 2.5.1.72
   Dihydroxyacetone phosphate + Iminoaspartate -> 2 H2O + Phosphate + Quinolinate  (cytosol)
   Genes: WP_020472058.1

79. Nicotinate-nucleotide diphosphorylase (carboxylating), EC 2.4.2.19
   2 H+ + 5-Phospho-alpha-D-ribose 1-diphosphate + Quinolinate -> CO2 + Nicotinate D-ribonucleotide + Diphosphate  (cytosol)
   Genes: WP_020468307.1

80. Biotin synthase (ala-L producing)
   L-Cysteine + Dethiobiotin -> L-Alanine + Biotin + 2 H+  (cytosol)
   Genes: WP_020474014.1

81. Biotin synthase, EC 2.8.1.6
   S-Adenosyl-L-methionine + Dethiobiotin + Sulfur -> Biotin + 5'-Deoxyadenosine + H+ + L-Methionine  (cytosol)
   Genes: WP_020474014.1

82. Cyclic pyranopterin monophosphate synthase, EC 4.1.99.18
   GTP + H2O -> Cyclic pyranopterin monophosphate + Diphosphate  (cytosol)
   Genes: WP_020468246.1 and WP_020468269.1

83. 3,4-Dihydroxy-2-butanone-4-phosphate synthase, EC 4.1.99.12
   D-Ribulose 5-phosphate -> 3,4-dihydroxy-2-butanone 4-phosphate + Formate + H+  (cytosol)
   Genes: WP_020475966.1

84. Riboflavin synthase, EC 2.5.1.78
   4-(1-D-Ribitylamino)-5-aminouracil + 3,4-dihydroxy-2-butanone 4-phosphate -> 6,7-Dimethyl-8-(1-D-ribityl)lumazine + 2 H2O + Phosphate  (cytosol)
   Genes: WP_020475779.1 or (WP_020470010.1 and WP_020475779.1)

85. Riboflavin synthase, EC 2.5.1.9
   2 6,7-Dimethyl-8-(1-D-ribityl)lumazine -> 4-(1-D-Ribitylamino)-5-aminouracil + Riboflavin  (cytosol)
   Genes: WP_020475779.1 or (WP_020470010.1 and WP_020475779.1)

86. Flavin reductase, EC 1.5.1.41
   H+ + NADPH + Riboflavin -> NADP+ + Reduced riboflavin  (cytosol)
   Genes: WP_020472158.1

87. Flavin reductase (NAD), EC 1.5.1.41
   H+ + NADH + Riboflavin -> NAD+ + Reduced riboflavin  (cytosol)
   Genes: WP_020472158.1

88. Riboflavin kinase, EC 2.7.1.26
   ATP + Riboflavin -> ADP + FMN + H+  (cytosol)
   Genes: WP_020472190.1 or WP_020473632.1

89. FMN adenylyltransferase, EC 2.7.7.2
   ATP + FMN + H+ -> FAD + Diphosphate  (cytosol)
   Genes: WP_020472190.1

90. FMN reductase, EC 1.5.1.42
   FMN + H+ + NADH -> Reduced FMN + NAD+  (cytosol)
   Genes: WP_020468954.1

91. 2,3-dihydroxybenzoylserine hydrolase
   2,3-dihydroxybenzoylserine + H2O -> 2,3-Dihydroxybenzoate + L-Serine  (cytosol)

92. 2,3-dihydro-2,3-dihydroxybenzoate dehydrogenase, EC 1.3.1.28
   2,3-Dihydro-2,3-dihydroxybenzoate + NAD+ <-> 2,3-Dihydroxybenzoate + H+ + NADH  (cytosol)

93. 2,3-dihydroxybenzoate adenylate synthase, EC 2.7.7.58
   2,3-Dihydroxybenzoate + ATP + H+ -> (2,3-Dihydroxybenzoyl)adenylate + Diphosphate  (cytosol)

94. Enterochelin synthase
   3 (2,3-Dihydroxybenzoyl)adenylate + 3 L-seryl-AMP -> 6 AMP + Enterochelin + 9 H+  (cytosol)
   Genes: WP_020471614.1 or WP_029631801.1

95. (L-seryl)adenylate synthase
   ATP + H+ + L-Serine <-> Diphosphate + L-seryl-AMP  (cytosol)
   Genes: WP_020474087.1

96. Erythrose 4-phosphate dehydrogenase, EC 1.2.1.72
   D-Erythrose 4-phosphate + H2O + NAD+ <-> 4-Phospho-D-erythronate + 2 H+ + NADH  (cytosol)
   Genes: WP_020468217.1

97. Erythronate 4-phosphate (4per) dehydrogenase, EC 1.1.1.290
   4-Phospho-D-erythronate + NAD+ <-> H+ + NADH + 2-Oxo-3-hydroxy-4-phosphobutanoate  (cytosol)
   Genes: WP_020474085.1

98. GDP diphosphokinase, EC 2.7.6.5
   ATP + GDP -> AMP + H+ + Guanosine 3',5'-bis(diphosphate)  (cytosol)
   Genes: WP_020474578.1 or WP_020476280.1

99. Guanosine-3',5'-bis(diphosphate) 3'-diphosphatase, EC 3.1.7.2
   H2O + Guanosine 3',5'-bis(diphosphate) -> GDP + Diphosphate  (cytosol)
   Genes: WP_020474578.1 or WP_020476280.1

100. Glutathione oxidoreductase, EC 1.8.1.7
   Oxidized glutathione + H+ + NADPH <-> 2 Reduced glutathione + NADP+  (cytosol)

101. Glutathione hydralase (periplasmic), EC 3.4.19, 3.4.19.13
   Reduced glutathione + H2O -> Cys-Gly + L-Glutamate  (periplasm)
   Genes: WP_020473281.1 or WP_029631118.1

102. GTP cyclohydrolase I, EC 3.5.4.16
   GTP + H2O -> 2-Amino-4-hydroxy-6-(erythro-1,2,3-trihydroxypropyl)dihydropteridine triphosphate + Formate + H+  (cytosol)
   Genes: WP_020474121.1 or WP_084759645.1

103. Dihydroneopterin triphosphate pyrophosphatase, EC 3.6.1.67
   2-Amino-4-hydroxy-6-(erythro-1,2,3-trihydroxypropyl)dihydropteridine triphosphate + H2O -> Dihydroneopterin monophosphate + H+ + Diphosphate  (cytosol)
   Genes: WP_020472176.1 or WP_020475968.1

104. Dihydroneopterin monophosphate dephosphorylase, EC 3.6.1.-
   Dihydroneopterin monophosphate + H2O -> Dihydroneopterin + Phosphate  (cytosol)
   Genes: WP_020472176.1

105. Dihydroneopterin aldolase reversible, EC 4.1.2.25
   Dihydroneopterin <-> 6-hydroxymethyl dihydropterin + Glycolaldehyde  (cytosol)

106. 6-hydroxymethyl-dihydropterin pyrophosphokinase, EC 2.7.6.3
   6-hydroxymethyl dihydropterin + ATP -> 6-hydroxymethyl-dihydropterin pyrophosphate + AMP + H+  (cytosol)
   Genes: WP_020474004.1

107. GTP cyclohydrolase II (25drapp), EC 3.5.4.25
   GTP + 3 H2O -> 2,5-Diamino-6-(ribosylamino)-4-(3H)-pyrimidinone 5'-phosphate + Formate + 2 H+ + Diphosphate  (cytosol)
   Genes: WP_020475966.1

108. Diaminohydroxyphosphoribosylaminopryrimidine deaminase (25drapp), EC 3.5.4.26
   2,5-Diamino-6-(ribosylamino)-4-(3H)-pyrimidinone 5'-phosphate + H+ + H2O -> 5-Amino-6-(5'-phosphoribosylamino)uracil + Ammonium  (cytosol)
   Genes: WP_020473343.1

109. 5-amino-6-(5-phosphoribosylamino)uracil reductase, EC 1.1.1.193
   5-Amino-6-(5'-phosphoribosylamino)uracil + H+ + NADPH -> 5-Amino-6-(5'-phosphoribitylamino)uracil + NADP+  (cytosol)
   Genes: WP_020473343.1

110. Pyrimidine phosphatase, EC 3.1.3.-
   5-Amino-6-(5'-phosphoribitylamino)uracil + H2O -> 4-(1-D-Ribitylamino)-5-aminouracil + Phosphate  (cytosol)

111. GTP diphosphokinase, EC 2.7.6.5
   ATP + GTP -> AMP + Guanosine 3'-diphosphate 5'-triphosphate + H+  (cytosol)
   Genes: WP_020475290.1 or WP_020476280.1 or WP_052639705.1

112. Guanosine 3'-diphosphate 5'-triphosphate 3'-diphosphatase, EC 3.1.7.2
   Guanosine 3'-diphosphate 5'-triphosphate + H2O -> GTP + Diphosphate  (cytosol)
   Genes: WP_020476280.1

113. Hydroxymethylpyrimidine kinase (ATP), EC 2.7.1.49
   4-Amino-5-hydroxymethyl-2-methylpyrimidine + ATP -> 4-Amino-2-methyl-5-phosphomethylpyrimidine + ADP + H+  (cytosol)

114. Isochorismate synthase, EC 5.4.4.2
   Chorismate <-> Isochorismate  (cytosol)

115. Isochorismatase, EC 3.3.2.1
   H2O + Isochorismate -> 2,3-Dihydro-2,3-dihydroxybenzoate + Pyruvate  (cytosol)
   Genes: WP_020474642.1

116. 3-methyl-2-oxobutanoate hydroxymethyltransferase, EC 2.1.2.11
   3-Methyl-2-oxobutanoate + H2O + 5,10-Methylenetetrahydrofolate -> 2-Dehydropantoate + 5,6,7,8-Tetrahydrofolate  (cytosol)
   Genes: WP_020468735.1

117. 2-dehydropantoate 2-reductase, EC 1.1.1.169
   2-Dehydropantoate + H+ + NADPH -> NADP+ + (R)-Pantoate  (cytosol)

118. NAD diphosphatase, EC 3.6.1.9
   H2O + NAD+ -> AMP + 2 H+ + NMN  (cytosol)
   Genes: WP_020470585.1

119. Nicotinamide-nucleotide adenylyltransferase, EC 2.7.7.18
   ATP + H+ + NMN -> NAD+ + Diphosphate  (cytosol)
   Genes: WP_020470887.1 or WP_020471675.1

120. NAD kinase, EC 2.7.1.23
   ATP + NAD+ -> ADP + H+ + NADP+  (cytosol)
   Genes: WP_020468374.1 or WP_020468434.1

121. NAD synthase (nh3), EC 6.3.1.5
   ATP + Deamino-NAD+ + Ammonium -> AMP + H+ + NAD+ + Diphosphate  (cytosol)
   Genes: WP_020468596.1 or WP_020471996.1

122. Nicotinamidase, EC 3.5.1.19
   H2O + Nicotinamide -> Nicotinate + Ammonium  (cytosol)
   Genes: WP_020470992.1

123. Octanoate non-lipoylated apo domain ligase
   ATP + H+ + Octanoate (n-C8:0) -> AMP + Octanoate (protein bound) + Diphosphate  (cytosol)
   Genes: WP_020471120.1

124. Ribosylnicotinamide kinase, EC 2.7.1.22
   ATP + N Ribosylnicotinamide C11H15N2O5 -> ADP + H+ + NMN  (cytosol)
   Genes: WP_020471675.1 or WP_020472554.1

125. Tyrosine lyase, EC 4.1.99.19
   S-Adenosyl-L-methionine + NADPH + L-Tyrosine -> P-Cresol + 5'-Deoxyadenosine + Dehydroglycine + H+ + L-Methionine + NADP+  (cytosol)
   Genes: WP_020475603.1